Murein Recycling in Corynebacterium massiliense DSM 45435
Subsystem of EMBL GEMs Corynebacterium massiliense DSM 45435, a genome-scale metabolic model of Corynebacterium massiliense DSM 45435. It holds 10 reactions and 3 genes.
The model file names no subsystems; reactions are grouped by the subsystem or pathway that their identifiers have in BiGG, VMH, KEGG or MetaCyc, so a group may be only a fragment of its pathway.

1. D-alanine-D-alanine dipeptidase (ALAALAD), EC 3.4.13.22
   D-Alanyl-D-alanine + H2O => 2 D-Alanine  (cytosol)
   Genes: WP_022862651.1

2. Murein D,D-endopeptidase (murein4px4px4p) (periplasm) (MDDEP4pp)
   H2O + Three disacharide linked murein units (tetrapeptide crosslinked tetrapeptide (A2pm->D-ala) & tetrapeptide corsslinked tetrapeptide (A2pm->D-ala)) (middle of chain) => Three disacharide linked murein units (tetrapeptide crosslinked tetrapeptide (A2pm->D-ala), one uncrosslinked tetrapaptide) (middle of chain)  (periplasm)
   Genes: WP_022862933.1

3. Murein lytic transglycosylase (murein4px4p4p) (periplasm) (MLTGY4pp)
   Three disacharide linked murein units (tetrapeptide crosslinked tetrapeptide (A2pm->D-ala), one uncrosslinked tetrapaptide) (middle of chain) => N-Acetyl-D-glucosamine(anhydrous)N-Acetylmuramyl-tetrapeptide + Two disacharide linked murein units, tetrapeptide corsslinked tetrapeptide (A2pm->D-ala) (middle of chain)  (periplasm)

4. N-Acetyl-D-glucosamine(anhydrous)N-Acetylmuramyl-tetrapeptide amidase (periplasm) (AGM4PApp)
   N-Acetyl-D-glucosamine(anhydrous)N-Acetylmuramyl-tetrapeptide + H2O => L-alanine-D-glutamate-meso-2,6-diaminoheptanedioate-D-alanine + N-Acetyl-D-glucosamine(anhydrous)N-Acetylmuramic acid  (periplasm)

5. N-Acetyl-D-glucosamine(anhydrous)N-Acetylmuramyl-tetrapeptide L,D-carboxypeptidase (periplasmic) (AGM4PCPpp)
   N-Acetyl-D-glucosamine(anhydrous)N-Acetylmuramyl-tetrapeptide + H2O => D-Alanine + N-Acetyl-D-glucosamine(anhydrous)N-Acetylmuramyl-tripeptide  (periplasm)

6. N-Acetyl-D-glucosamine(anhydrous)N-Acetylmuramyl-tripeptide amidase (periplasm) (AGM3PApp)
   N-Acetyl-D-glucosamine(anhydrous)N-Acetylmuramyl-tripeptide + H2O => L-alanine-D-glutamate-meso-2,6-diaminoheptanedioate + N-Acetyl-D-glucosamine(anhydrous)N-Acetylmuramic acid  (periplasm)

7. Murein D,D-endopeptidase (murein4px4p) (periplasm) (MDDEP1pp)
   H2O + Two disacharide linked murein units, tetrapeptide corsslinked tetrapeptide (A2pm->D-ala) (middle of chain) => Two linked disacharide tetrapeptide murein units (uncrosslinked, middle of chain)  (periplasm)
   Genes: WP_022862933.1

8. Murein lytic transglycosylase (murein4p4p) (periplasm) (MLTGY1pp)
   Two linked disacharide tetrapeptide murein units (uncrosslinked, middle of chain) => 2 N-Acetyl-D-glucosamine(anhydrous)N-Acetylmuramyl-tetrapeptide  (periplasm)

9. Murein L,D-endopeptidase (murein5px3p) (periplasm) (MLDEP2pp)
   H2O + Two disacharide linked murein units, pentapeptide corsslinked tripeptide (A2pm->A2pm) (middle of chain) => Two linked disacharide pentapeptide and tripeptide murein units (uncrosslinked, middle of chain)  (periplasm)
   Genes: WP_022862879.1

10. Murein lytic transglycosylase (murein4p3p) (periplasm) (MLTGY2pp)
   Two linked disacharide tetrapeptide and tripeptide murein units (uncrosslinked, middle of chain) => N-Acetyl-D-glucosamine(anhydrous)N-Acetylmuramyl-tripeptide + N-Acetyl-D-glucosamine(anhydrous)N-Acetylmuramyl-tetrapeptide  (periplasm)

Genes: WP_022862651.1, WP_022862933.1, WP_022862879.1